One subsystem of Path2Models BMID000000142439, a genome-scale metabolic model of Pseudomonas poae RE*1-1-14: 17 reactions and 8 genes.
The model assigns no subsystems; reactions are grouped by the KEGG pathway of their KEGG reaction, so a group may be only a fragment of its pathway. Arrows are two-way because the pipeline did not curate directions.

reaction | equation | compartment | EC | gene rule | PMID
Pyridoxamine-5'-phosphate:oxygen oxidoreductase (deaminating) | H2O + pyridoxamine 5'-phosphate(1-) + dioxygen <=> NH4(+) + pyridoxal 5'-phosphate + hydrogen peroxide | intracellular | 1.4.3.5 | pdxH [H045_03440] | -
Pyridoxamine:oxygen oxidoreductase (deaminating) | H2O + dioxygen + pyridoxaminium(1+) <=> NH4(+) + hydrogen peroxide + pyridoxal | intracellular | 1.4.3.5 | pdxH [H045_03440] | -
ATP:pyridoxal 5'-phosphotransferase | H(+) + pyridoxal 5'-phosphate + ADP <=> ATP + pyridoxal | intracellular | 2.7.1.35 | pdxY [H045_20770] | -
Pyridoxine:oxygen oxidoreductase (deaminating) | dioxygen + pyridoxine <=> hydrogen peroxide + pyridoxal | intracellular | 1.1.3.12, 1.4.3.5 | pdxH [H045_03440] | -
Pyridoxine:NADP+ 4-oxidoreductase | H(+) + pyridoxal + NADPH <=> pyridoxine + NADP(+) | intracellular | 1.1.1.65 | pdxH [H045_03440] | -
ATP:pyridoxine 5'-phosphotransferase | H(+) + pyridoxine 5'-phosphate(2-) + ADP <=> ATP + pyridoxine | intracellular | 2.7.1.-, 2.7.1.35 | pdxY [H045_20770] | -
pyridoxine-5'-phosphate phosphohydrolase | H2O + pyridoxine 5'-phosphate(2-) <=> pyridoxine + phosphate | intracellular | 3.1.3.74 | pdxY [H045_20770] | -
pyridoxal-5'-phosphate phosphohydrolase | pyridoxal + phosphate <=> pyridoxal 5'-phosphate + H2O | intracellular | 3.1.3.74 | pdxY [H045_20770] | -
Pyridoxine 5-phosphate:oxygen oxidoreductase | dioxygen + pyridoxine 5'-phosphate(2-) <=> pyridoxal 5'-phosphate + hydrogen peroxide | intracellular | 1.4.3.5 | pdxH [H045_03440] | -
ATP:pyridoxal 5'-phosphotransferase | H(+) + pyridoxamine 5'-phosphate(1-) + ADP <=> ATP + pyridoxaminium(1+) | intracellular | 2.7.1.35 | pdxY [H045_20770] | -
pyridoxamine-5'-phosphate phosphohydrolase | H2O + pyridoxamine 5'-phosphate(1-) <=> pyridoxaminium(1+) + phosphate | intracellular | 3.1.3.74 | pdxY [H045_20770] | -
pyridoxine 5'-phosphate synthase | H(+) + 2 H2O + pyridoxine 5'-phosphate(2-) + phosphate <=> 3-ammonio-2-oxopropyl phosphate(1-) + 1-deoxy-D-xylulose 5-phosphate(2-) | intracellular | 2.6.99.2 | pdxJ [H045_02260] | -
O-Phospho-4-hydroxy-L-threonine phospho-lyase (adding water) | H2O + 4-(phosphonooxy)-L-threonine <=> 4-hydroxy-L-threonine + phosphate | intracellular | 4.2.3.1 | thrC [H045_15855] | -
NAD-dependent threonine 4-phosphate dehydrogenase | 2 H(+) + NADH(2-) + (2S)-2-amino-3-oxo-4-(phosphonatooxy)butanoate <=> 4-(phosphonooxy)-L-threonine + NAD(+) | intracellular | 1.1.1.262 | pdxA [H045_18270] | -
4-phospho-D-erythronate:NAD+ 2-oxidoreductase | H(+) + NADH(2-) + (R)-3-hydroxy-2-oxo-4-(phosphonatoooxy)butanoate <=> 4-O-phosphonato-D-erythronate(3-) + NAD(+) | intracellular | 1.1.1.290 | pdxB [H045_04245] | -
D-erythrose 4-phosphate:NAD+ oxidoreductase | H2O + D-erythrose 4-phosphate(2-) + NAD(+) <=> 2 H(+) + NADH(2-) + 4-O-phosphonato-D-erythronate(3-) | intracellular | 1.2.1.72 | epd [H045_18850] | -
O-Phospho-4-hydroxy-L-threonine:2-oxoglutarate aminotransferase | 2-oxoglutarate + 4-(phosphonooxy)-L-threonine <=> (R)-3-hydroxy-2-oxo-4-(phosphonatoooxy)butanoate + L-glutamate | intracellular | 2.6.1.52 | serC [H045_04625] | -

Genes: pdxH, pdxY, thrC, pdxA, serC, pdxB, epd, pdxJ

Subsystem: Vitamin B6 metabolism